Malonyl-CoA biosynthesis in Penicillium vulpinum

Class: Lipid metabolism. Proteins placed by automatic annotation (unreviewed entries).

Sub-pathway: malonyl-CoA from acetyl-CoA
Step 1 of 1: biotin carboxylase (EC 6.3.4.14); acetyl-CoA carboxylase (EC 6.4.1.2). Genes: PENVUL_c038G03625 (A0A1V6RLX9)
  N(6)-biotinyl-L-lysyl-[protein] + hydrogencarbonate + ATP = N(6)-carboxybiotinyl-L-lysyl-[protein] + ADP + phosphate + H(+) [RHEA:13501]
  hydrogencarbonate + acetyl-CoA + ATP = malonyl-CoA + ADP + phosphate + H(+) [RHEA:11308]
